# Coenzyme metabolism > phylloquinone biosynthesis > multifunctional phylloquinone biosynthesis protein (PHYLLO)

Organism: Eucalyptus grandis
Source: MapMan bin assignment (PLAZA 5.0)

Genes assigned to this bin (1):
- Eucgr.G02402

Identifier: 7.14.3
Parent bin: Coenzyme metabolism > phylloquinone biosynthesis
